L-histidine degradation into L-glutamate in Legionella antarctica

Class: Amino-acid degradation. Proteins placed by automatic annotation (unreviewed entries).

Sub-pathway: N-formimidoyl-L-glutamate from L-histidine
Step 1 of 3: histidine ammonia-lyase (EC 4.3.1.3). Genes: hutH (TUM19329_16860, A0A6F8T3R8)
  L-histidine = trans-urocanate + NH4(+) [RHEA:21232]
Step 2 of 3: urocanate hydratase (EC 4.2.1.49). Genes: hutU (TUM19329_16850, A0A6F8T3R0)
  4-imidazolone-5-propanoate = trans-urocanate + H2O [RHEA:13101]
Step 3 of 3: imidazolonepropionase (EC 3.5.2.7). Genes: hutI (TUM19329_27800, A0A6F8T7I1)
  4-imidazolone-5-propanoate + H2O = N-formimidoyl-L-glutamate [RHEA:23660]

Sub-pathway: L-glutamate from N-formimidoyl-L-glutamate (hydrolase route)
Step 1 of 1: formimidoylglutamase (EC 3.5.3.8). Genes: hutG (TUM19329_27820, A0A6F8T7J3)
  N-formimidoyl-L-glutamate + H2O = formamide + L-glutamate [RHEA:22492]
